A KEGG organism pathway
Organism: Cellulomonas fengjieae (Prokaryotes > Bacteria > Actinomycetota > Cellulomonas)
Genes are placed on KEGG's reference pathway by orthology. The organism may not use every step.

## Reactions
- L-Glutamate => L-Glutamyl 5-phosphate. ATP + L-Glutamate <=> ADP + L-Glutamyl 5-phosphate (R00239, EC 2.7.2.11). Catalysed by glutamate 5-kinase: KG102_11495.
- L-Glutamyl 5-phosphate => L-Glutamate 5-semialdehyde. L-Glutamate 5-semialdehyde + Orthophosphate + NADP+ <=> L-Glutamyl 5-phosphate + NADPH + H+ (R03313, EC 1.2.1.41). Catalysed by glutamate-5-semialdehyde dehydrogenase: KG102_11485.

Name of this pathway: Carbapenem biosynthesis - Cellulomonas fengjieae
KEGG pathway cfen00332
Class: Metabolism > Biosynthesis of other secondary metabolites
